Organism: Setaria viridis
Source: MapMan bin assignment (PLAZA 5.0)

Large ribosomal subunit proteome (31):
- LOC117843049 (large ribosomal subunit protein bL9c)
- rpl14 (ribosomal protein L14)
- rpl20 (ribosomal protein L20)
- LOC117837656 (uncharacterized LOC117837656)
- LOC117860226 (uncharacterized LOC117860226)
- LOC117838459 (large ribosomal subunit protein uL15c)
- Sevir.5G177505
- LOC117840408 (large ribosomal subunit protein uL10c)
- LOC117840102 (large ribosomal subunit protein uL4c)
- LOC117858823 (large ribosomal subunit protein uL13c)
- LOC117841722 (large ribosomal subunit protein uL3c)
- LOC117850037 (large ribosomal subunit protein uL1c)
- LOC117837613 (large ribosomal subunit protein uL6c)
- LOC117834726 (uncharacterized LOC117834726)
- LOC117867003 (large ribosomal subunit protein bL21c)
- LOC117838543 (large ribosomal subunit protein uL29c)
- LOC117865023 (large ribosomal subunit protein bL19cz)
- LOC117835089 (large ribosomal subunit protein bL17c)
- LOC117854757 (uncharacterized LOC117854757)
- LOC117847443 (large ribosomal subunit protein bL12c)
- Sevir.9G234900
- LOC117847388 (large ribosomal subunit protein uL10c)
- LOC117839690 (large ribosomal subunit protein uL5c)
- LOC117855332 (large ribosomal subunit protein bL12c)
- LOC117854456 (large ribosomal subunit protein bL27c)
- LOC117854164 (large ribosomal subunit protein uL24c)
- LOC117855827 (large ribosomal subunit protein bL34c)
- LOC117857986 (uncharacterized LOC117857986)
- LOC117851445 (large ribosomal subunit protein bL35c)
- LOC117839622 (large ribosomal subunit protein bL28c)
- LOC117838360 (large ribosomal subunit protein uL18c)

Small ribosomal subunit proteome (22):
LOC117856204 LOC117848823 Sevir.9G123200 LOC117837554 LOC117848296 rps11 LOC117864761 Sevir.4G126500 LOC117848824 LOC117835365 LOC117844579 rps8 LOC117860248 LOC117838635 Sevir.9G509600 LOC117839358 LOC117864297 LOC117852205 LOC117854433 LOC117838269 rps18 LOC117839812

Proteins (8):
LOC117838225, LOC117846876, LOC117847597, LOC117849621, LOC117852912, LOC117861758, LOC117864006, Sevir.7G076066

MapMan bin: Protein biosynthesis > organelle machinery > plastidial ribosome
Identifier: 17.7.2
Parent bin: Protein biosynthesis > organelle machinery
Child terms with annotated genes: Protein biosynthesis > organelle machinery > plastidial ribosome > large ribosomal subunit proteome (31); Protein biosynthesis > organelle machinery > plastidial ribosome > small ribosomal subunit proteome (22); Protein biosynthesis > organelle machinery > plastidial ribosome > plastidial ribosome-associated proteins (8)
